Miscellaneous in Streptococcus gallolyticus subsp gallolyticus ATCC BAA 2069
Subsystem of AGORA2 Streptococcus gallolyticus subsp gallolyticus ATCC BAA 2069, a genome-scale metabolic model of Streptococcus gallolyticus subsp gallolyticus ATCC BAA 2069, version 2.01. It holds 12 reactions and 18 genes.

1. Amide hydrolase
   Amide + H2O <-> R total + Ammonium  (cytosol)
   Genes: SGGBAA2069_RS04270 or bsh

2. D-Glyceraldehyde 3-phosphate phosphatase
   L-arginine + Glyceraldehyde 3-phosphate <-> H+ + L-N2-(2-Carboxyethyl)arginine + phosphate  (cytosol)
   Genes: SGGBAA2069_RS04045 or WP_043913638.1 or SGGBAA2069_RS04165 or WP_012961751.1

3. Carboxylic Acid Dissociation, EC 4.2.1.1
   CO2 + H2O <-> H+ + Bicarbonate  (cytosol)
   Genes: SGGBAA2069_RS10600 or (FOC63_RS05895 or FOC63_RS03105)
   MetaNetX MNXR2856

4. Methylated-DNA-[Protein]-Cysteine S-Methyltransferase, EC 2.1.1.63
   Protein-L-Cysteine + Dna-Containing-6-O-Methylguanine <-> Protein-S-Methyl-L-Cysteine + Dna-Containing-Guanine  (cytosol)
   Genes: WP_013643252.1_B or WP_013643252.1_A
   Rhea 24003; KEGG R04314

5. S-Adenosyl-L-Methionine:tRNA Guanine N7-Methyltransferase;, EC 2.1.1.33
   tRNA-Containing-N7-Methylguanine + S-Adenosyl-L-homocysteine + H+ <-> tRNA-Guanine + S-Adenosyl-L-methionine  (cytosol)
   Genes: WP_013643585.1
   Rhea 42711; KEGG R00600

6. alcohol:NAD+ oxidoreductase
   2-Hydroxymethylnaphthalene + NAD+ <-> 2-Naphthaldehyde + H+ + NADH  (cytosol)
   Genes: WP_013642842.1 or SGGBAA2069_RS01390 or SGGBAA2069_RS09645 or FOC63_RS03345

7. alcohol:NAD+ oxidoreductase
   1-Hydroxymethylnaphthalene + NAD+ <-> 1-Naphthaldehyde + H+ + NADH  (cytosol)
   Genes: SGGBAA2069_RS01390 or WP_013642842.1 or FOC63_RS03345 or SGGBAA2069_RS09645

8. primary_alcohol:NAD+ oxidoreductase
   Primary alcohol + NAD+ <-> Aldehyde + H+ + NADH  (cytosol)
   Genes: FOC63_RS03345 or SGGBAA2069_RS09645 or SGGBAA2069_RS01390 or WP_013642842.1

9. [Acetyl-CoA carboxylase] phosphate phosphohydrolase
   [Acetyl-CoA carboxylase] phosphate + H2O <-> [Acetyl-CoA carboxylase] + H+ + phosphate  (cytosol)
   Genes: WP_012961321.1

10. Secondary_alcohol:NAD+ oxidoreductase
   Secondary alcohol + NAD+ <-> H+ + Ketone + NADH  (cytosol)
   Genes: FOC63_RS03345 or SGGBAA2069_RS09645 or SGGBAA2069_RS01390 or WP_013642842.1

11. CTP:D-Tagatose 6-Phosphate 1-Phosphotransferase
   D-tagatofuranose 6-phosphate(2-) + CTP <-> D-tagatofuranose 1,6-bisphosphate(4-) + CDP + H+  (cytosol)
   Genes: SGGBAA2069_RS02620
   MetaNetX MNXR105355

12. ITP:D-Tagatose 6-Phosphate 1-Phosphotransferase
   D-tagatofuranose 6-phosphate(2-) + ITP(3-) <-> D-tagatofuranose 1,6-bisphosphate(4-) + H+ + IDP(3-)  (cytosol)
   Genes: SGGBAA2069_RS02620
   MetaNetX MNXR105356

Genes: SGGBAA2069_RS04270, bsh, SGGBAA2069_RS04045, WP_043913638.1, SGGBAA2069_RS04165, WP_012961751.1, SGGBAA2069_RS10600, FOC63_RS05895, FOC63_RS03105, WP_013643252.1_B, WP_013643252.1_A, WP_013643585.1, WP_013642842.1, SGGBAA2069_RS01390, SGGBAA2069_RS09645, FOC63_RS03345, WP_012961321.1, SGGBAA2069_RS02620